Caprolactam degradation - Ancylobacter pratisalsi
KEGG pathway apra00930
Organism: Ancylobacter pratisalsi (Prokaryotes > Bacteria > Alphaproteobacteria > Ancylobacter)
Projected from a reference pathway through KEGG orthologs, so not all of it need apply to this organism.
Class: Metabolism > Xenobiotics biodegradation and metabolism

## Reactions
epsilon-Caprolactone => 6-Hydroxyhexanoic acid. epsilon-Caprolactone + H2O <=> 6-Hydroxyhexanoic acid (R03751, EC 3.1.1.17). Catalysed by gluconolactonase: G3A50_13330.
5-Carboxy-2-pentenoyl-CoA => (3S)-3-Hydroxyadipyl-CoA. 5-Carboxy-2-pentenoyl-CoA + H2O <=> (3S)-3-Hydroxyadipyl-CoA (R06942, EC 4.2.1.17). Catalysed by enoyl-CoA hydratase: G3A50_15810.
